UMP biosynthesis via salvage pathway in Mogibacterium kristiansenii

Class: Pyrimidine metabolism. Proteins placed by automatic annotation (unreviewed entries).

Sub-pathway: UMP from uracil
Step 1 of 1: uracil phosphoribosyltransferase (EC 2.4.2.9). Genes: upp (FYJ65_06760, A0A6N7XN98)
  UMP + diphosphate = 5-phospho-alpha-D-ribose 1-diphosphate + uracil [RHEA:13017]
